L-methionine biosynthesis via salvage pathway in Aliiruegeria haliotis

Class: Amino-acid biosynthesis. Proteins placed by automatic annotation (unreviewed entries).

Sub-pathway: S-methyl-5-thio-alpha-D-ribose 1-phosphate from S-methyl-5'-thioadenosine (phosphorylase route)
Step 1 of 1: S-methyl-5'-thioadenosine phosphorylase (EC 2.4.2.28). Genes: mtnP (CLV78_102247, A0A2T0RV96)
  S-methyl-5'-thioadenosine + phosphate = 5-(methylsulfanyl)-alpha-D-ribose 1-phosphate + adenine [RHEA:11852]
